Menaquinone biosynthesis in Dyadobacter soli

Class: Quinol/quinone metabolism. Proteins placed by automatic annotation (unreviewed entries).

Sub-pathway: menaquinol from 1,4-dihydroxy-2-naphthoate
Step 1 of 2: 1,4-dihydroxy-2-naphthoate polyprenyltransferase (EC 2.5.1.74). Genes: menA (SAMN04487996_10317, A0A1G6Z6N9)
  an all-trans-polyprenyl diphosphate + 1,4-dihydroxy-2-naphthoate + H(+) = a 2-demethylmenaquinol + CO2 + diphosphate [RHEA:26478]
Step 2 of 2: demethylmenaquinone methyltransferase (EC 2.1.1.163). Genes: menG (SAMN04487996_1188, A0A1G7TPA4)
  a 2-demethylmenaquinol + S-adenosyl-L-methionine = a menaquinol + S-adenosyl-L-homocysteine + H(+) [RHEA:42640]

Not placed at a step:
Member: 2-succinyl-5-enolpyruvyl-6-hydroxy-3-cyclohexene-1-carboxylic-acid synthase (EC 2.2.1.9). Genes: menD (SAMN04487996_110171, A0A1G7KP07)
  isochorismate + 2-oxoglutarate + H(+) = 5-enolpyruvoyl-6-hydroxy-2-succinyl-cyclohex-3-ene-1-carboxylate + CO2 [RHEA:25593]
Member: 1,4-dihydroxy-2-naphthoyl-CoA synthase (EC 4.1.3.36). Genes: menB (SAMN04487996_101447, A0A1G6W8B3)
  2-succinylbenzoyl-CoA + H(+) = 1,4-dihydroxy-2-naphthoyl-CoA + H2O [RHEA:26562]
